Organism: Lapidilactobacillus concavus DSM 17758. Proteins placed by automatic annotation (unreviewed entries).

Other members. Genes: acpP (FC15_GL000976, A0A0R1W865)

Pathway: fatty acid biosynthesis (lipid metabolism) in Lapidilactobacillus concavus DSM 17758.
